# ABC transporters - Metallosphaera hakonensis JCM 8857 = DSM 7519
KEGG pathway mhk02010
Organism: Metallosphaera hakonensis JCM 8857 = DSM 7519 (Prokaryotes > Archaea > Thermoproteota > Metallosphaera)
Genes are placed on KEGG's reference pathway by orthology. The organism may not use every step.
Class: Environmental Information Processing > Membrane transport

The ATP-binding cassette (ABC) transporters form one of the largest known protein families, and are widespread in bacteria, archaea, and eukaryotes. They couple ATP hydrolysis to active transport of a wide variety of substrates such as ions, sugars, lipids, sterols, peptides, proteins, and drugs. The structure of a prokaryotic ABC transporter usually consists of three components; typically two integral membrane proteins each having six transmembrane segments, two peripheral proteins that bind and hydrolyze ATP, and a periplasmic (or lipoprotein) substrate-binding protein. Many of the genes for the three components form operons as in fact observed in many bacterial and archaeal genomes. On the other hand, in a typical eukaryotic ABC transporter, the membrane spanning protein and the ATP-binding protein are fused, forming a multi-domain protein with the membrane-spanning domain (MSD) and the nucleotide-binding domain (NBD).

## Interactions and regulation (reference wiring, genes placed by orthology)
- Key: -> activation, -| inhibition, => induced expression, =| repressed expression, --- binding, -+- dissociation, ..> indirect effect, -/- lost interaction, ... state change.
- Molybdate/Tungstate is linked to the complex of DFR87_10640 [wtpC] + DFR87_09755 [wtpB] + DFR87_09760 [wtpA] (relation type not given)
- Maltose/Maltodextrin is linked to DFR87_03885 [msmX] (relation type not given)
- Galactose oligosaccharide/Cyclomaltodextrin/Maltodextrin is linked to DFR87_03885 [msmX] (relation type not given)
- Melibiose/Raffinose/Isomaltotriose is linked to DFR87_03885 [msmX] (relation type not given)
- Mannitol/D-Sorbitol is linked to DFR87_03885 [msmX] (relation type not given)
- Sucrose/Maltose/alpha,alpha-Trehalose is linked to DFR87_03885 [msmX] (relation type not given)
- alpha,alpha-Trehalose is linked to the complex of DFR87_12240 [treV] + DFR87_12245 [treU] + DFR87_12250 [treT] + DFR87_12255 [treS] (relation type not given)
- Cellobiose is linked to DFR87_03885 [msmX] (relation type not given)
- alpha-1,5-L-Arabinobiose/alpha-1,5-L-Arabinotriose/alpha-1,5-L-Arabinotetraose is linked to DFR87_03885 [msmX] (relation type not given)
- Chitobiose is linked to DFR87_03885 [msmX] (relation type not given)
- D-Glucose/D-Mannose is linked to DFR87_03885 [msmX] (relation type not given)
- Biotin is linked to DFR87_01575 [ecfT] (relation type not given)

## Genes
- DFR87_09760: extracellular solute-binding protein [K15495]
- DFR87_09755: ABC transporter permease subunit [K15496]
- DFR87_10640: ATP-binding cassette domain-containing protein [K15497; EC 7.3.2.5, 7.3.2.6]
- DFR87_03885: ATP-binding cassette domain-containing protein [K10112; EC 7.5.2.-]
- DFR87_12255: extracellular solute-binding protein [K17311]
- DFR87_12250: ABC transporter permease subunit [K17312]
- DFR87_12245: ABC transporter permease subunit [K17313]
- DFR87_12240: ATP-binding cassette domain-containing protein [K17314]
- DFR87_01575: energy-coupling factor transporter transmembrane protein EcfT [K16785]
